Glyoxylate and dicarboxylate metabolism - Cryptobacterium curtum
KEGG pathway ccu00630
Organism: Cryptobacterium curtum (Prokaryotes > Bacteria > Actinomycetota > Cryptobacterium)
Genes are placed on KEGG's reference pathway by orthology. The organism may not use every step.
Class: Metabolism > Carbohydrate metabolism

[Reactions]
  2-Phosphoglycolate => Glycolate. 2-Phosphoglycolate + H2O <=> Glycolate + Orthophosphate (R01334, EC 3.1.3.18). Catalysed by phosphoglycolate phosphatase: Ccur_14060.
  Glyoxylate + L-Glutamate => 2-Oxoglutarate + Glycine. Glycine + 2-Oxoglutarate <=> Glyoxylate + L-Glutamate (R00372, EC 2.6.1.-). Catalysed by 2-aminoadipate transaminase: Ccur_03480.
  Glyoxylate => Glycine. L-Alanine + Glyoxylate <=> Pyruvate + Glycine (R00369, EC 2.6.1.-). Catalysed by 2-aminoadipate transaminase: Ccur_03480.
  Glycine => L-Serine. 5,10-Methylenetetrahydrofolate + Glycine + H2O <=> Tetrahydrofolate + L-Serine (R00945, EC 2.1.2.1). Catalysed by glycine hydroxymethyltransferase: Ccur_12140.
  Acetyl-CoA + Oxaloacetate <=> Citrate. Citrate + CoA <=> Acetyl-CoA + H2O + Oxaloacetate (R00351, EC 2.3.3.5). Catalysed by 2-methylcitrate synthase: Ccur_12790.
  Citrate <=> cis-Aconitate. Citrate <=> cis-Aconitate + H2O (R01325, EC 4.2.1.3). Catalysed by aconitate hydratase A / 2-methylisocitrate dehydratase: Ccur_02390.
  cis-Aconitate <=> Isocitrate. Isocitrate <=> cis-Aconitate + H2O (R01900, EC 4.2.1.3). Catalysed by aconitate hydratase A / 2-methylisocitrate dehydratase: Ccur_02390.
  Formate <=> CO2. Formate + NAD+ <=> H+ + CO2 + NADH (R00519, EC 1.17.1.9). Catalysed by formate dehydrogenase major subunit: Ccur_11280; formate dehydrogenase iron-sulfur subunit: Ccur_11270; formate dehydrogenase subunit gamma: Ccur_11260.
  L-Glutamate => L-Glutamine. ATP + L-Glutamate + Ammonia <=> ADP + Orthophosphate + L-Glutamine (R00253, EC 6.3.1.2). Catalysed by glutamine synthetase: Ccur_01740, Ccur_08250.
  Acetate => Acetyl-CoA. ATP + Acetate + CoA <=> AMP + Diphosphate + Acetyl-CoA (R00235, EC 6.2.1.1). Catalysed by acetyl-CoA synthetase: Ccur_07940.
